Organism: Hungatella hathewayi WAL-18680. Proteins placed by automatic annotation (unreviewed entries).

Sub-pathway: L-cysteine from L-serine
Step 1 of 2: serine O-acetyltransferase (EC 2.3.1.30). Genes: HMPREF9473_04343 (G5ILG5)
  L-serine + acetyl-CoA = O-acetyl-L-serine + CoA [RHEA:24560]
Step 2 of 2: cysteine synthase (EC 2.5.1.47). Genes: HMPREF9473_01925 (G5IEJ8)
  O-acetyl-L-serine + hydrogen sulfide = L-cysteine + acetate [RHEA:14829]

Pathway: L-cysteine biosynthesis (amino-acid biosynthesis) in Hungatella hathewayi WAL-18680.
